Organism: Triticum aestivum
Source: MapMan bin assignment (PLAZA 5.0)

Insertase (14):
LOC123049754, LOC123049765, LOC123049776, LOC123093842, LOC123099065, LOC123106019, LOC123124044, LOC123124053, LOC123124125, LOC123124136, LOC123124156, LOC123181360, LOC123181363, LOC123181364

MapMan bin: Protein translocation > mitochondrion > inner mitochondrion membrane presequence-dependent insertion system
Identifier: 23.2.5
Parent bin: Protein translocation > mitochondrion
Child terms with annotated genes: Protein translocation > mitochondrion > inner mitochondrion membrane presequence-dependent insertion system > membrane insertase (Oxa1) (14)
